# Protein homeostasis > ubiquitin-proteasome system > ubiquitin-fold protein conjugation > ubiquitin conjugation (ubiquitylation) > ubiquitin-ligase E3 activities > U-Box E3 ligase activities > bifunctional co-chaperone and E3 ubiquitin ligase (CHIP)

Organism: Chenopodium quinoa
Source: MapMan bin assignment (PLAZA 5.0)

Genes assigned to this bin (2):
- AUR62022149
- LOC110687815 (E3 ubiquitin-protein ligase CHIP-like)

Identifier: 19.2.2.1.4.2.3
Parent bin: Protein homeostasis > ubiquitin-proteasome system > ubiquitin-fold protein conjugation > ubiquitin conjugation (ubiquitylation) > ubiquitin-ligase E3 activities > U-Box E3 ligase activities
